Organism: Thiothrix eikelboomii. Proteins placed by automatic annotation (unreviewed entries).

Sub-pathway: (R)-lactate from methylglyoxal
Step 1 of 2: lactoylglutathione lyase (EC 4.4.1.5). Genes: SAMN02745130_03457 (A0A1T4XTY9)
  (R)-S-lactoylglutathione = methylglyoxal + glutathione [RHEA:19069]
Step 2 of 2: hydroxyacylglutathione hydrolase (EC 3.1.2.6). Genes: gloB (SAMN02745130_00397, A0A1T4VVC4)
  an S-(2-hydroxyacyl)glutathione + H2O = a 2-hydroxy carboxylate + glutathione + H(+) [RHEA:21864]

Pathway: methylglyoxal degradation (secondary metabolite metabolism) in Thiothrix eikelboomii.
